Hypericibacter-adhaerens (paromita98/RECONSTRUCTION-OF-GENOME-SCALE-METABOLIC-MODEL): L-methionine degradation II
Organism: Hypericibacter adhaerens
4 reactions and 9 genes.

reaction | equation | compartment | EC | gene rule | PMID
rxn00456_c0: L-methionine methanethiol-lyase (deaminating;2-oxobutanoate-forming) | H2O + L-Methionine => NH3 + MTTL + 2-Oxobutyrate | cytosol | 4.4.1.11 | NZ_CP042582_1_2001709_2000567 or NZ_CP042582_1_2053017_2051752 or NZ_CP042582_1_2345528_2344353 or NZ_CP042582_1_3045948_3047219 or NZ_CP042582_1_3414638_3413553 or NZ_CP042582_1_4412798_4411539 or NZ_CP042582_1_4787369_4786146 or NZ_CP042582_1_4916382_4915234 | -
rxn03263_c0: Selenomethionine methanethiol-lyase (deaminating) | H2O + Selenomethionine <=> NH3 + 2-Oxobutyrate + Methaneselenol | cytosol | 4.4.1.11 | NZ_CP042582_1_2001682_2000567 or NZ_CP042582_1_2053017_2051752 or NZ_CP042582_1_2345528_2344353 or NZ_CP042582_1_3045948_3047219 or NZ_CP042582_1_3414638_3413553 or NZ_CP042582_1_4412798_4411539 or NZ_CP042582_1_4787369_4786146 or NZ_CP042582_1_4916382_4915234 | -
rxn14359_c0: L-methionine methanethiol-lyase | L-Methionine <=> MTTL + 2-Aminobut-2-enoate | cytosol | 4.4.1.11 | NZ_CP042582_1_2001709_2000567 or NZ_CP042582_1_2053017_2051752 or NZ_CP042582_1_2345528_2344353 or NZ_CP042582_1_3045948_3047219 or NZ_CP042582_1_3414638_3413553 or NZ_CP042582_1_4412798_4411539 or NZ_CP042582_1_4787369_4786146 or NZ_CP042582_1_4916382_4915234 | -
rxn14167_c0: 2-Aminobut-2-enoate aminohydrolase (spontaneous) | H2O + 2-Aminobut-2-enoate => NH3 + 2-Oxobutyrate | cytosol | 4.4.1.2 | NZ_CP042582_1_2001682_2000567 or NZ_CP042582_1_2053017_2051752 or NZ_CP042582_1_2345528_2344353 or NZ_CP042582_1_3045948_3047219 or NZ_CP042582_1_3414638_3413553 or NZ_CP042582_1_4412798_4411539 or NZ_CP042582_1_4787369_4786146 or NZ_CP042582_1_4916382_4915234 | -

Genes: NZ_CP042582_1_2001709_2000567, NZ_CP042582_1_2053017_2051752, NZ_CP042582_1_2345528_2344353, NZ_CP042582_1_3045948_3047219, NZ_CP042582_1_3414638_3413553, NZ_CP042582_1_4412798_4411539, NZ_CP042582_1_4787369_4786146, NZ_CP042582_1_4916382_4915234, NZ_CP042582_1_2001682_2000567